Bacterial cellulose biosynthesis in Vreelandella populi

Class: Glycan metabolism. Proteins placed by automatic annotation (unreviewed entries).

Member: cellulose synthase (UDP-forming) (EC 2.4.1.12). Genes: bcsA (ELY37_08830, A0A3S0YJC9)
  [(1->4)-beta-D-glucosyl](n) + UDP-alpha-D-glucose = [(1->4)-beta-D-glucosyl](n+1) + UDP + H(+) [RHEA:19929]
Other members. Genes: ELY37_08825 (A0A433LBG6)
